Pathway: Phagosome - Coccidioides immitis
KEGG pathway cim04145
Organism: Coccidioides immitis (Eukaryotes > Fungi > Ascomycetes > Eurotiomycetes)
The steps and any description are KEGG's general ones. This genome's genes are matched to them by orthology.
Class: Cellular Processes > Transport and catabolism

## Interactions and regulation (reference wiring, genes placed by orthology)
* Key: -> activation, -| inhibition, => induced expression, =| repressed expression, --- binding, -+- dissociation, ..> indirect effect, -/- lost interaction, ... state change.
* CIMG_08786 [RAB5C]/CIMG_03759 [RAB5C] --- CIMG_06770 [PIK3C3]
* the complex of CIMG_09183 [DYNC1H]/CIMG_02204 [DYNC1I]/CIMG_06781 [DYNC1LI] + CIMG_09223 [RAB7A] --- the complex of CIMG_06299 [TUBA]/CIMG_01422 [TUBA] + CIMG_06928 [TUBB]
* CIMG_06299 [TUBA]/CIMG_01422 [TUBA] --- CIMG_06928 [TUBB]

## Genes
* CIMG_10197: V-SNARE [K08517]
* CIMG_08786: GTP-binding protein ypt5 [K07889]
* CIMG_03759: small GTP-binding protein [K07889]
* CIMG_06770: phosphoinositide 3-kinase [K00914; EC 2.7.1.137]
* CIMG01226 (CIMG_12799): vacuolar sorting-associated protein [K12182]
* CIMG_06447: V-type proton ATPase catalytic subunit A [K02145; EC 7.1.2.2]
* CIMG_05077: V-type proton ATPase subunit B [K02147]
* CIMG_06919: vacuolar ATP synthase subunit C [K02148]
* CIMG_09201: V-type proton ATPase subunit D [K02149]
* CIMG_05800: vacuolar ATP synthase subunit E [K02150]
* CIMG_08199: V-type proton ATPase subunit F [K02151]
* CIMG_07768: V-type ATPase, G subunit [K02152]
* CIMG_08174: V-type H+-transporting ATPase subunit H [K02153]
* CIMG_01544: vacuolar ATP synthase subunit [K02154]
* CIMG_03507: V-type proton ATPase subunit D [K02146]
* CIMG_08977: vacuolar ATP synthase subunit H [K02144]
* CIMG_09595: V-type proton ATPase proteolipid subunit [K02155]
* CIMG_06776: V-type proton ATPase proteolipid subunit 2 [K02155]
* CIMG_00265: V-ATPase proteolipid subunit Ppa1 [K03661]
* CIMG_09223: small GTP-binding protein [K07897; EC 3.6.5.2]
* CIMG_09183: dynein heavy chain, cytoplasmic [K10413]
* CIMG_02204: cytoplasmic dynein intermediate chain [K10415]
* CIMG_06781: dynein light intermediate chain [K10416]
* CIMG_06299: tubulin alpha chain [K07374]
* CIMG_01422: tubulin alpha-2 chain [K07374]
* CIMG_06928: tubulin beta chain [K07375]
* CIMG08037 (CIMG_13275): 1-phosphatidylinositol-3-phosphate 5-kinase [K00921; EC 2.7.1.150]
* CIMG_03890: vacuolar sorting receptor [K10089]
* CIMG_06191: protein transporter SEC61 subunit alpha [K10956]
* CIMG_04912: translocon protein Sec61beta [K09481]
* CIMG_00384: protein translocase SEC61 complex gamma subunit [K07342]
* CIMG_00613: calnexin [K08054]
* CIMG_00491: NADPH oxidase isoform 2 [K21421; EC 1.-.-.-]
* CIMG_00422: small GTP-binding protein [K04392]
